Drug metabolism - cytochrome P450 in Cryptococcus neoformans
Subsystem of Cryptococcus neoformans var. grubii H99 (sysyboom/iCNG99), a genome-scale metabolic model of Cryptococcus neoformans. It holds 18 reactions and 11 genes.

- NADH + H+ + Aldophosphamide → NAD+ + Alcophosphamide in the cytoplasm. alcophosphamide:NAD+ oxidoreductase (EC 1.1.1.1), encoded by CNAG_06168 or CNAG_07745 or CNAG_02489. homology;annotation
- NAD+ + 2-Phenyl-1,3-propanediol monocarbamate → NADH + H+ + 3-Carbamoyl-2-phenylpropionaldehyde in the cytoplasm. 2-phenyl-1,3-propanediol monocarbamate:NAD+ oxidoreductase (EC 1.1.1.1), encoded by CNAG_06168 or CNAG_07745 or CNAG_02489. homology;annotation
- NAD+ + H2O + 3-Carbamoyl-2-phenylpropionaldehyde → NADH + 2 H+ + 3-Carbamoyl-2-phenylpropionic acid in the cytoplasm. 3-carbamoyl-2-phenylpropionaldehyde:NAD+ oxidoreductase (EC 1.2.1.5), encoded by CNAG_06010 or CNAG_06018.
- NAD+ + 4-Hydroxy-5-phenyltetrahydro-1,3-oxazin-2-one → NADH + 5-Phenyl-1,3-oxazinane-2,4-dione in the cytoplasm. 4-hydroxy-5-phenyltetrahydro-1,3-oxazin-2-one:NAD+ oxidoreductase (EC 1.1.1.1), encoded by CNAG_06168 or CNAG_07745 or CNAG_02489. homology;annotation
- NADH + H+ + Aldophosphamide → NAD+ + Alcophosphamide in the mitochondria. alcophosphamide:NAD+ oxidoreductase (EC 1.1.1.1), encoded by CNAG_06168 or CNAG_07745 or CNAG_02489. homology;annotation
- NAD+ + 2-Phenyl-1,3-propanediol monocarbamate → NADH + H+ + 3-Carbamoyl-2-phenylpropionaldehyde in the mitochondria. 2-phenyl-1,3-propanediol monocarbamate:NAD+ oxidoreductase (EC 1.1.1.1), encoded by CNAG_06168 or CNAG_07745 or CNAG_02489. homology;annotation
- NAD+ + 4-Hydroxy-5-phenyltetrahydro-1,3-oxazin-2-one → NADH + 5-Phenyl-1,3-oxazinane-2,4-dione in the mitochondria. 4-hydroxy-5-phenyltetrahydro-1,3-oxazin-2-one:NAD+ oxidoreductase (EC 1.1.1.1), encoded by CNAG_06168 or CNAG_07745 or CNAG_02489. homology;annotation
- NAD+ + H2O + Aldophosphamide → NADH + 2 H+ + Carboxyphosphamide in the cytoplasm. carboxyphosphamide:NAD+ oxidoreductase (EC 1.2.1.5), encoded by CNAG_06010 or CNAG_06018.
- NADP+ + H2O + Aldophosphamide → NADPH + 2 H+ + Carboxyphosphamide in the cytoplasm. carboxyphosphamide:NADP+ oxidoreductase (EC 1.2.1.5), encoded by CNAG_06010 or CNAG_06018.
- Oxygen + H2O + Citalopram → Hydrogen peroxide + Dimethylamine + Citalopram aldehyde in the cytoplasm. Citalopram:oxygen oxidoreductase(deaminating)(flavin-containing) (EC 1.4.3.4), encoded by CNAG_05027. homology;annotation
- Oxygen + H2O + Demethylcitalopram → Methylamine + Hydrogen peroxide + Citalopram aldehyde in the cytoplasm. Demethylcitalopram:oxygen oxidoreductase(deaminating)(flavin-containing) (EC 1.4.3.4), encoded by CNAG_05027. homology;annotation
- Oxygen + H2O + Didemethylcitalopram → Hydrogen peroxide + Citalopram aldehyde + Ammonia in the cytoplasm. didemethylcitalopram:oxygen oxidoreductase(deaminating)(flavin-containing) (EC 1.4.3.4), encoded by CNAG_05027. homology;annotation
- Glutathione + Aldophosphamide → H2O + 4-Glutathionyl cyclophosphamide in the cytoplasm. 4-glutathionyl cyclophosphamide hydrolase (EC 2.5.1.18), encoded by CNAG_01874 or CNAG_04110 or CNAG_00921 or CNAG_06238.
- Glutathione + Aldophosphamide → H2O + 4-Glutathionyl cyclophosphamide in the endoplasmic reticulum. 4-glutathionyl cyclophosphamide hydrolase (EC 2.5.1.18), encoded by CNAG_01874 or CNAG_04110 or CNAG_00921 or CNAG_06238.
- Glutathione + Aldophosphamide → H2O + 4-Glutathionyl cyclophosphamide in the mitochondria. 4-glutathionyl cyclophosphamide hydrolase (EC 2.5.1.18), encoded by CNAG_01874 or CNAG_04110 or CNAG_00921 or CNAG_06238.
- Tamoxifen + Oxygen + NADPH → Tamoxifen N-oxide + NADP+ + H2O in the cytoplasm. tamoxifen,NADPH:oxygen oxidoreductase (N-oxide-forming) (EC 1.14.13.8), encoded by CNAG_00541.
- Aldophosphamide → Phosphoramide mustard + H+ + Acrolein in the cytoplasm. rxn11807, no gene assigned. homology;merlin
- Aldoifosfamide → Isophosphoramide mustard + H+ + Acrolein in the cytoplasm. rxn11817, no gene assigned. homology;merlin

Genes: CNAG_06168, CNAG_07745, CNAG_02489, CNAG_06010, CNAG_06018, CNAG_05027, CNAG_01874, CNAG_04110, CNAG_00921, CNAG_06238, CNAG_00541